One subsystem of AGORA2 Pediococcus acidilactici ERR2221293, a genome-scale metabolic model of Pediococcus acidilactici ERR2221293, version 2.01: 8 reactions and 12 genes.
Reactions are grouped by the subsystem they have in other AGORA2 strains.

1. L-arabinitol:NADP oxidoreductase, EC 1.1.1.21
   L-arabinitol + NADP+ <-> L-arabinose + H+ + NADPH  (cytoplasm)
   Genes: ERR2221293.contigs.RAST.CDS.1217 or ERR2221293.contigs.RAST.CDS.666 or ERR2221293.contigs.RAST.CDS.101 or ERR2221293.contigs.RAST.CDS.205 or ERR2221293.contigs.RAST.CDS.1053

2. L-arabinose isomerase, EC 5.3.1.4
   L-arabinose <-> L-Ribulose  (cytoplasm)
   Genes: ERR2221293.contigs.RAST.CDS.1537

3. glucuronate isomerase (D-glucuronate), EC 5.3.1.12
   D-glucuronate <-> D-Fructuronate  (cytoplasm)
   Genes: ERR2221293.contigs.RAST.CDS.936

4. Mannonate oxidoreductase, EC 1.1.1.57
   D-Mannonate + NAD+ <-> D-Fructuronate + H+ + NADH  (cytoplasm)
   Genes: ERR2221293.contigs.RAST.CDS.937

5. glucuronate isomerase (D-galacturonate), EC 5.3.1.12
   D-Galacturonate <-> D-Tagaturonate  (cytoplasm)
   Genes: ERR2221293.contigs.RAST.CDS.936

6. L-ribulose-phosphate 4-epimerase, EC 5.1.3.4
   L-Ribulose 5-phosphate <-> D-xylulose 5-phosphate(2-)  (cytoplasm)
   Genes: ERR2221293.contigs.RAST.CDS.1536

7. Rhamnulokinase, EC 2.7.1.5
   ATP + L-xylulose <-> ADP + H+ + L-Xylulose 1-phosphate  (cytoplasm)
   Genes: ERR2221293.contigs.RAST.CDS.1553

8. xylose isomerase, EC 5.3.1.5
   aldehydo-D-xylose <-> D-xylulose  (cytoplasm)
   Genes: ERR2221293.contigs.RAST.CDS.974 or ERR2221293.contigs.RAST.CDS.217

Genes: ERR2221293.contigs.RAST.CDS.1217, ERR2221293.contigs.RAST.CDS.666, ERR2221293.contigs.RAST.CDS.101, ERR2221293.contigs.RAST.CDS.205, ERR2221293.contigs.RAST.CDS.1053, ERR2221293.contigs.RAST.CDS.1537, ERR2221293.contigs.RAST.CDS.936, ERR2221293.contigs.RAST.CDS.937, ERR2221293.contigs.RAST.CDS.1536, ERR2221293.contigs.RAST.CDS.1553, ERR2221293.contigs.RAST.CDS.974, ERR2221293.contigs.RAST.CDS.217

Subsystem: Pentose and glucuronate interconversions